RNA processing > RNA surveillance > mRNA deadenylation-dependent decay > exoribonuclease (SOV)
Lolium perenne, MapMan bin assignment (PLAZA 5.0)

Identifier: 16.4.2.7
Parent bin: RNA processing > RNA surveillance > mRNA deadenylation-dependent decay

Genes assigned to this bin (1):
- V3.Lp_chr6_0G16344
